pAo_NRRL_35890 (panAsp-GEM): Vitamin B6 Metabolism
Organism: Aspergillus oryzae
10 reactions and 4 genes.

- D-ribulose 5-phosphate + D-glyceraldehyde 3-phosphate -> pyridoxal 5'-phosphate + phosphate in the cytoplasm. Pyridoxal 5-phosphate synthase (EC 4.-.-.-), encoded by cluster_13209.
- ATP + pyridoxine -> ADP + pyridoxine 5'-phosphate in the cytoplasm. Pyridoxal kinase (EC 2.7.1.35), encoded by cluster_11510.
- oxygen + pyridoxine 5'-phosphate -> hydrogen peroxide + pyridoxal 5'-phosphate in the cytoplasm. Pyridoxamine phosphate oxidase (EC 1.4.3.5), encoded by cluster_15257 or cluster_648.
- oxygen + pyridoxine -> hydrogen peroxide + pyridoxal in the cytoplasm. Pyridoxamine phosphate oxidase (EC 1.4.3.5), encoded by cluster_648.
- ATP + pyridoxal -> ADP + pyridoxal 5'-phosphate in the cytoplasm. Pyridoxal kinase (EC 2.7.1.35), encoded by cluster_11510.
- H2O + oxygen + pyridoxamine <-> hydrogen peroxide + NH3 + pyridoxal in the cytoplasm. Pyridoxamine phosphate oxidase (EC 1.4.3.5), encoded by cluster_648.
- H2O + NH3 + oxygen + pyridoxal <-> hydrogen peroxide + pyridoxamine in the cytoplasm. Pyridoxamine phosphate oxidase (EC 1.4.3.5), encoded by cluster_15257.
- ATP + pyridoxamine -> ADP + pyridoxamine 5'-phosphate in the cytoplasm. Pyridoxal kinase (EC 2.7.1.35), encoded by cluster_11510.
- H2O + oxygen + pyridoxamine 5'-phosphate -> hydrogen peroxide + NH3 + pyridoxal 5'-phosphate in the cytoplasm. Pyridoxamine phosphate oxidase (EC 1.4.3.5), encoded by cluster_15257 or cluster_648.
- hydrogen peroxide + pyridoxine -> H2O + oxygen + pyridoxal in the cytoplasm. Pyridoxamine phosphate oxidase (EC 1.4.3.5), encoded by cluster_15257.

Genes: cluster_13209, cluster_11510, cluster_15257, cluster_648